A KEGG organism pathway
Organism: Paenibacillus durus (Prokaryotes > Bacteria > Bacilli > Paenibacillus)
Genes are placed on KEGG's reference pathway by orthology. The organism may not use every step.

Reactions:
1,2-Dichloroethane => 2-Chloroethanol. 1,2-Dichloroethane + H2O <=> 2-Chloroethanol + Hydrochloric acid (R05284, EC 3.8.1.5). Catalysed by haloalkane dehalogenase: PDUR_22025.
Chloroacetaldehyde => Chloroacetic acid. Chloroacetaldehyde + NAD+ + H2O <=> Chloroacetic acid + NADH + H+ (R05286, EC 1.2.1.3). Catalysed by aldehyde dehydrogenase (NAD+): PDUR_01820, PDUR_22930.
Chloroacetic acid => Glycolate. Chloroacetic acid + H2O <=> Glycolate + Hydrochloric acid (R05287, EC 3.8.1.2). Catalysed by 2-haloacid dehalogenase: PDUR_05915.
trans-1,3-Dichloropropene => trans-3-Chloro-2-propene-1-ol. trans-1,3-Dichloropropene + H2O <=> trans-3-Chloro-2-propene-1-ol + Hydrochloric acid (R05367, EC 3.8.1.5). Catalysed by haloalkane dehalogenase: PDUR_22025.
trans-3-Chloro-2-propene-1-ol => trans-3-Chloroallyl aldehyde. trans-3-Chloro-2-propene-1-ol + NAD+ <=> trans-3-Chloroallyl aldehyde + NADH + H+ (R05233, EC 1.1.1.1). Catalysed by acetaldehyde dehydrogenase / alcohol dehydrogenase: PDUR_18575; alcohol dehydrogenase: PDUR_13275.
trans-3-Chloroallyl aldehyde => trans-3-Chloroacrylic acid. trans-3-Chloroallyl aldehyde + H2O <=> trans-3-Chloroacrylic acid + 2 H+ (R05237, EC 1.2.1.3). Catalysed by aldehyde dehydrogenase (NAD+): PDUR_01820, PDUR_22930.
cis-1,3-Dichloropropene => cis-3-Chloro-2-propene-1-ol. cis-1,3-Dichloropropene + H2O <=> cis-3-Chloro-2-propene-1-ol + Hydrochloric acid (R05368, EC 3.8.1.5). Catalysed by haloalkane dehalogenase: PDUR_22025.
cis-3-Chloro-2-propene-1-ol => cis-3-Chloroallyl aldehyde. cis-3-Chloro-2-propene-1-ol + NAD+ <=> cis-3-Chloroallyl aldehyde + NADH + H+ (R05234, EC 1.1.1.1). Catalysed by acetaldehyde dehydrogenase / alcohol dehydrogenase: PDUR_18575; alcohol dehydrogenase: PDUR_13275.
cis-3-Chloroallyl aldehyde => cis-3-Chloroacrylic acid. cis-3-Chloroallyl aldehyde + H2O <=> cis-3-Chloroacrylic acid + 2 H+ (R05238, EC 1.2.1.3). Catalysed by aldehyde dehydrogenase (NAD+): PDUR_01820, PDUR_22930.
Acetylene => Ethylene. Acetylene + Reduced ferredoxin + 2 H+ + ATP + H2O <=> Ethylene + Oxidized ferredoxin + ADP + Orthophosphate (R05496, EC 1.18.6.1). Catalysed by nitrogenase molybdenum-iron protein alpha chain: PDUR_05245, PDUR_13305, PDUR_14580, PDUR_15995, PDUR_21160; nitrogenase iron protein NifH: nifH (PDUR_06415), PDUR_13315, nifH (PDUR_21165), nifH (PDUR_23005), PDUR_23480; nitrogenase molybdenum-iron protein beta chain: PDUR_05240, PDUR_11850, PDUR_13300, PDUR_14575, PDUR_15990, PDUR_21155.

Name of this pathway: Chloroalkane and chloroalkene degradation - Paenibacillus durus
KEGG pathway pdu00625
Class: Metabolism > Xenobiotics biodegradation and metabolism
